Complex: Predicted complex DUSP5-PIF1-PLEK2-SMARCAL1 and others
Organism: Homo sapiens
Complex Portal accession: CPX-15497

Components:
- ZNRD2 (Ubiquitin ligase substrate adapter ZNRD2, UniProt O60232)
- TNK1 (Non-receptor tyrosine-protein kinase TNK1, UniProt Q13470)
- DUSP5 (Dual specificity protein phosphatase 5, UniProt Q16690)
- PIF1 (ATP-dependent DNA helicase PIF1, UniProt Q9H611)
- PLEK2 (Pleckstrin-2, UniProt Q9NYT0)
- SMARCAL1 (SNF2 related chromatin remodeling annealing helicase 1, UniProt Q9NZC9)

hu.MAP: huMAP3_06083.1
Evidence: machine learning method evidence used in automatic assertion (ECO:0008004)